# Arginine and proline metabolism - Candidatus Endomicrobiellum trichonymphae Rs-D17 genomovar Ri2008
KEGG pathway rsd00330
Organism: Candidatus Endomicrobiellum trichonymphae Rs-D17 genomovar Ri2008 (Prokaryotes > Bacteria > Elusimicrobiota > Endomicrobiellum)
The steps and any description are KEGG's general ones. This genome's genes are matched to them by orthology.
Only part of this genome's gene assignments is listed here.
Class: Metabolism > Amino acid metabolism

## Reactions
  L-Arginine => Agmatine. L-Arginine <=> Agmatine + CO2 (R00566, EC 4.1.1.19). Catalysed by arginine decarboxylase: TGRD_502, TGRD_512.
  Carboxyspermidine => Spermidine. Carboxyspermidine <=> Spermidine + CO2 (R09081, EC 4.1.1.96). Catalysed by carboxynorspermidine decarboxylase: TGRD_446, TGRD_450.
  L-erythro-4-Hydroxyglutamate => (4R)-4-Hydroxy-2-oxoglutarate. L-erythro-4-Hydroxyglutamate + 2-Oxoglutarate <=> (4R)-4-Hydroxy-2-oxoglutarate + L-Glutamate (R05052, EC 2.6.1.1). Catalysed by aspartate aminotransferase: TGRD_526, TGRD_536.
  Carboxynorspermidine => Norspermidine. Carboxynorspermidine <=> Norspermidine + CO2 (R09082, EC 4.1.1.96). Catalysed by carboxynorspermidine decarboxylase: TGRD_446, TGRD_450.
